L-phenylalanine biosynthesis in Corynebacterium kutscheri

Class: Amino-acid biosynthesis. Proteins placed by automatic annotation (unreviewed entries).

Sub-pathway: phenylpyruvate from prephenate
Step 1 of 1: prephenate dehydratase (EC 4.2.1.51). Genes: pheA (UL82_10065, A0A0F6R1Y8)
  prephenate + H(+) = 3-phenylpyruvate + CO2 + H2O [RHEA:21648]
